One subsystem of AGORA2 Enterococcus pallens ATCC BAA 351, a genome-scale metabolic model of Enterococcus pallens ATCC BAA 351, version 2.01: 5 reactions and 5 genes.

reaction | equation | compartment | EC | gene rule | PMID
Acetyl-L,L-diaminopimelate aminotransferase | 2-Oxoglutarate + N6-Acetyl-LL-2,6-diaminoheptanedioate <-> N Acetyl L 2 amino 6 oxopimelate + L-glutamate | cytosol | 2.6.1.- | I588_RS24105 | -
N-acetyl-L,L-diaminopimelate deacetylase irreversible | H2O + N6-Acetyl-LL-2,6-diaminoheptanedioate -> LL-2,6-Diaminoheptanedioate + Acetate | cytosol | - | I588_RS24850 or I588_RS04275 | -
diaminopimelate epimerase | LL-2,6-Diaminoheptanedioate <-> meso-2,6-Diaminoheptanedioate | cytosol | 5.1.1.7 | I588_RS04265 | -
diaminopimelate decarboxylase | meso-2,6-Diaminoheptanedioate + H+ -> CO2 + L-lysine | cytosol | 4.1.1.20 | I588_RS04270 | -
L-2-Amino-6-oxopimelate conversion to 2,3,4,5-Tetrahydrodipicolinate (spontaneous) | L-2-Amino-6-oxopimelate -> H2O + H+ + 2,3,4,5-Tetrahydrodipicolinate | cytosol | - | - | -

Genes: I588_RS24105, I588_RS24850, I588_RS04275, I588_RS04270, I588_RS04265

Subsystem: Lysine metabolism